# Carbohydrate metabolism > plastidial glycolysis

Organism: Durio zibethinus
Source: MapMan bin assignment (PLAZA 5.0)

Carbohydrate metabolism > plastidial glycolysis > ATP-dependent phosphofructokinase (2):
- Duzib264G0398
- Duzib147G1393

Carbohydrate metabolism > plastidial glycolysis > fructose-1,6-bisphosphate aldolase (4):
Duzib052G0883, Duzib132G0051, Duzib268G0523, Duzib248G1278

Carbohydrate metabolism > plastidial glycolysis > triosephosphate isomerase (1):
- Duzib132G0941

Carbohydrate metabolism > plastidial glycolysis > glyceraldehyde 3-phosphate dehydrogenase (2):
Duzib187G0217, Duzib268G1113

Carbohydrate metabolism > plastidial glycolysis > phosphoglycerate kinase (2):
Duzib187G0207, Duzib213G0253

Carbohydrate metabolism > plastidial glycolysis > phosphoglycerate mutase (2):
- Duzib093G0935
- Duzib116G0181

Carbohydrate metabolism > plastidial glycolysis > enolase (1):
Duzib205G0448

Carbohydrate metabolism > plastidial glycolysis > pyruvate kinase (6):
- Duzib205G0435
- Duzib151G0070
- Duzib084G0928
- Duzib132G0216
- Duzib212G0243
- Duzib211G0394

Identifier: 3.12
Parent bin: Carbohydrate metabolism
Child terms with annotated genes: Carbohydrate metabolism > plastidial glycolysis > ATP-dependent phosphofructokinase (2); Carbohydrate metabolism > plastidial glycolysis > fructose-1,6-bisphosphate aldolase (4); Carbohydrate metabolism > plastidial glycolysis > triosephosphate isomerase (1); Carbohydrate metabolism > plastidial glycolysis > glyceraldehyde 3-phosphate dehydrogenase (2); Carbohydrate metabolism > plastidial glycolysis > phosphoglycerate kinase (2); Carbohydrate metabolism > plastidial glycolysis > phosphoglycerate mutase (2); Carbohydrate metabolism > plastidial glycolysis > enolase (1); Carbohydrate metabolism > plastidial glycolysis > pyruvate kinase (6)
